SOX9: predicted functional interactions
Reactome functional interaction network. Organism: Homo sapiens.

- SOX9 has a predicted functional interaction (classifier score) with NFIX (0.88), SMAD2 (0.89), SMAD3 (0.90), ZBTB7A (0.91).